Nutrient uptake > metal homeostasis > copper > uptake transport > copper transporter (COPT)
Arabidopsis thaliana, MapMan bin assignment (PLAZA 5.0)

Identifier: 25.4.3.2.1
Parent bin: Nutrient uptake > metal homeostasis > copper > uptake transport

Genes assigned to this bin (6):
COPT6, COPT1, COPT2, COPT4, COPT5, COPT3
